EMBL GEMs Salinispira pacifica L21 RPul D2: Sulfur metabolism
Organism: Salinispira pacifica L21 RPul D2
4 reactions.
The model file names no subsystems; reactions are grouped by the subsystem or pathway that their identifiers have in BiGG, VMH, KEGG or MetaCyc, so a group may be only a fragment of its pathway.

- Reduced FMN + O2 + Taurine → Aminoacetaldehyde + FMN + H+ + H2O + Sulfite in the cytosol. FMNH2 dependent monooxygenase, no gene assigned.
- Aminoacetaldehyde + H2O + NAD+ → Glycine + 2 H+ + NADH in the cytosol. Aminoacetaldehyde oxidation, no gene assigned.
- 2 Reduced glutathione + Thiosulfate ⇌ Oxidized glutathione + Hydrogen sulfide + Sulfite in the cytosol. Thiosulfate Reductase (EC 2.8.1.3), no gene assigned.
- H2O + 3'-Phosphoadenylyl sulfate → 2 H+ + Adenosine 3',5'-bisphosphate + Sulfate in the cytosol. PAPSSH (EC 3.6.2.2), no gene assigned.